Organism: Pseudomonas taeanensis MS-3. Proteins placed by automatic annotation (unreviewed entries).

Sub-pathway: CoA from (R)-pantothenate
Step 1 of 5: pantothenate kinase (EC 2.7.1.33). Genes: coaX (TMS3_0124100, A0A0A1YG77)
  (R)-pantothenate + ATP = (R)-4'-phosphopantothenate + ADP + H(+) [RHEA:16373]
Step 3 of 5: phosphopantothenoylcysteine decarboxylase (EC 4.1.1.36); phosphopantothenate--cysteine ligase (CTP) (EC 6.3.2.5). Genes: coaBC (TMS3_0103745, A0A0A1YMD4)
  N-[(R)-4-phosphopantothenoyl]-L-cysteine + H(+) = (R)-4'-phosphopantetheine + CO2 [RHEA:16793]
  (R)-4'-phosphopantothenate + L-cysteine + CTP = N-[(R)-4-phosphopantothenoyl]-L-cysteine + CMP + diphosphate + H(+) [RHEA:19397]
Step 4 of 5: pantetheine-phosphate adenylyltransferase (EC 2.7.7.3). Genes: coaD (TMS3_0101605, A0A0A1YNI1)
  (R)-4'-phosphopantetheine + ATP + H(+) = 3'-dephospho-CoA + diphosphate [RHEA:19801]
Step 5 of 5: dephospho-CoA kinase (EC 2.7.1.24). Genes: coaE (TMS3_0119915, A0A0A1YF60)
  3'-dephospho-CoA + ATP = ADP + CoA + H(+) [RHEA:18245]

Pathway: coenzyme A biosynthesis (cofactor biosynthesis) in Pseudomonas taeanensis MS-3.
